Organism: Zostera marina
Source: MapMan bin assignment (PLAZA 5.0)

Genes assigned to this bin (1):
- Zosma01g01740

MapMan bin: Secondary metabolism > terpenoids > carotenoid biosynthesis > apocarotenoids > class-CCD1 carotenoid cleavage dioxygenase
Identifier: 9.1.6.3.1
Parent bin: Secondary metabolism > terpenoids > carotenoid biosynthesis > apocarotenoids
